UMP biosynthesis via de novo pathway in Providencia rustigianii DSM 4541

Class: Pyrimidine metabolism. Proteins placed by automatic annotation (unreviewed entries).

Sub-pathway: (S)-dihydroorotate from bicarbonate
Step 1 of 3: carbamoyl-phosphate synthase (glutamine-hydrolyzing) (EC 6.3.5.5); glutaminase (EC 3.5.1.2). Genes: carA (PROVRUST_07835, D1P6N3)
  hydrogencarbonate + L-glutamine + 2 ATP + H2O = carbamoyl phosphate + L-glutamate + 2 ADP + phosphate + 2 H(+) [RHEA:18633]
  L-glutamine + H2O = L-glutamate + NH4(+) [RHEA:15889]
Step 1 of 3: carbamoyl-phosphate synthase (glutamine-hydrolyzing) (EC 6.3.5.5); carbamoyl-phosphate synthase (ammonia) (EC 6.3.4.16). Genes: carB (PROVRUST_07834, D1P6N2)
  hydrogencarbonate + L-glutamine + 2 ATP + H2O = carbamoyl phosphate + L-glutamate + 2 ADP + phosphate + 2 H(+) [RHEA:18633]
  hydrogencarbonate + NH4(+) + 2 ATP = carbamoyl phosphate + 2 ADP + phosphate + 2 H(+) [RHEA:18029]
Step 2 of 3: aspartate carbamoyltransferase (EC 2.1.3.2). Genes: pyrB (PROVRUST_06426, D1P2K1)
  carbamoyl phosphate + L-aspartate = N-carbamoyl-L-aspartate + phosphate + H(+) [RHEA:20013]
Step 3 of 3: dihydroorotase (EC 3.5.2.3). Genes: pyrC (PROVRUST_05441, D1NZT3)
  (S)-dihydroorotate + H2O = N-carbamoyl-L-aspartate + H(+) [RHEA:24296]

Sub-pathway: orotate from (S)-dihydroorotate (quinone route)
Step 1 of 1: dihydroorotate dehydrogenase (quinone) (EC 1.3.5.2). Genes: pyrD (PROVRUST_05497, D1NZY8)
  (S)-dihydroorotate + a quinone = orotate + a quinol [RHEA:30187]

Sub-pathway: UMP from orotate
Step 1 of 2: orotate phosphoribosyltransferase (EC 2.4.2.10). Genes: pyrE (PROVRUST_08182, D1P7G1)
  orotidine 5'-phosphate + diphosphate = orotate + 5-phospho-alpha-D-ribose 1-diphosphate [RHEA:10380]
Step 2 of 2: orotidine-5'-phosphate decarboxylase (EC 4.1.1.23). Genes: pyrF (PROVRUST_04853, D1NYN3)
  orotidine 5'-phosphate + H(+) = UMP + CO2 [RHEA:11596]
